One subsystem of EMBL GEMs Pseudomonas salegens CECT 8338, a genome-scale metabolic model of Pseudomonas salegens CECT 8338: 11 reactions and 10 genes.
The model file names no subsystems; reactions are grouped by the subsystem or pathway that their identifiers have in BiGG, VMH, KEGG or MetaCyc, so a group may be only a fragment of its pathway.

1. Glucose 6-phosphate dehydrogenase, EC 1.1.1.49
   D-Glucose 6-phosphate + Nicotinamide adenine dinucleotide phosphate <=> 6-phospho-D-glucono-1,5-lactone + H+ + Nicotinamide adenine dinucleotide phosphate - reduced  (cytosol)
   Genes: WP_092383492.1 or WP_092388922.1

2. 6-phosphogluconolactonase, EC 3.1.1.31
   6-phospho-D-glucono-1,5-lactone + H2O => 6-Phospho-D-gluconate + H+  (cytosol)
   Genes: WP_092383490.1

3. 6-phosphogluconate dehydratase, EC 4.2.1.12
   6-Phospho-D-gluconate => 2-Dehydro-3-deoxy-D-gluconate 6-phosphate + H2O  (cytosol)
   Genes: WP_092383496.1

4. 2-dehydro-3-deoxy-phosphogluconate aldolase, EC 4.1.2.55
   2-Dehydro-3-deoxy-D-gluconate 6-phosphate => Glyceraldehyde 3-phosphate + Pyruvate  (cytosol)
   Genes: WP_092389504.1

5. Transaldolase, EC 2.2.1.2
   Glyceraldehyde 3-phosphate + Sedoheptulose 7-phosphate <=> D-Erythrose 4-phosphate + D-Fructose 6-phosphate  (cytosol)
   Genes: WP_092386146.1

6. Transketolase, EC 2.2.1.1
   D-Erythrose 4-phosphate + D-Xylulose 5-phosphate <=> D-Fructose 6-phosphate + Glyceraldehyde 3-phosphate  (cytosol)
   Genes: WP_092383082.1

7. Transketolase, EC 2.2.1.1
   Alpha-D-Ribose 5-phosphate + D-Xylulose 5-phosphate <=> Glyceraldehyde 3-phosphate + Sedoheptulose 7-phosphate  (cytosol)
   Genes: WP_092383082.1

8. Glucose 6 phosphate isomerase, EC 5.3.1.9
   D-Glucose 6-phosphate <=> Beta D glucose 6 phosphate  (cytosol)
   Genes: WP_092389690.1

9. Beta-D-Glucose-6-phosphate NADP+ 1-oxoreductase, EC 1.1.1.49
   Nicotinamide adenine dinucleotide phosphate + Beta D glucose 6 phosphate => 6-phospho-D-glucono-1,5-lactone + H+ + Nicotinamide adenine dinucleotide phosphate - reduced  (cytosol)
   Genes: WP_092383492.1

10. Ribose-5-phosphate isomerase, EC 5.3.1.6
   Alpha-D-Ribose 5-phosphate <=> D-Ribulose 5-phosphate  (cytosol)
   Genes: WP_092387757.1

11. Ribulose 5-phosphate 3-epimerase, EC 5.1.3.1
   D-Ribulose 5-phosphate <=> D-Xylulose 5-phosphate  (cytosol)
   Genes: WP_092383045.1

Subsystem: Pentose phosphate pathway